# Flagellar assembly - Pectobacterium versatile
KEGG pathway pvz02040
Organism: Pectobacterium versatile (Prokaryotes > Bacteria > Enterobacteria > Pectobacterium)
The steps and any description are KEGG's general ones. This genome's genes are matched to them by orthology.
Class: Cellular Processes > Cell motility

## Genes
flgA (OA04_16390): flagellar basal body P-ring formation protein FlgA [K02386]
flgB (OA04_16400): flagellar basal-body rod protein FlgB [K02387]
flgC (OA04_16410): flagellar basal-body rod protein FlgC [K02388]
flgD (OA04_16420): flagellar basal-body rod modification protein FlgD [K02389]
flgE (OA04_16430): flagellar hook protein FlgE [K02390]
flgF (OA04_16440): flagellar basal-body rod protein FlgF [K02391]
flgG (OA04_16450): flagellar basal-body rod protein FlgG [K02392]
flgH (OA04_16460): flagellar L-ring protein FlgH [K02393]
flgI (OA04_16470): flagellar P-ring protein FlgI [K02394]
flgJ (OA04_16480): peptidoglycan hydrolase FlgJ [K02395]
flgK (OA04_16490): flagellar hook-associated protein 1 [K02396]
flgL (OA04_16500): flagellar hook-associated protein 3 FlgL [K02397]
flgM (OA04_16380): negative regulator of flagellin synthesis FlgM [K02398]
flgN (OA04_16370): flagellar biosynthesis protein FlgN [K02399]
flhA (OA04_16350): flagellar biosynthesis protein FlhA [K02400]
flhB (OA04_16340): flagellar biosynthesis protein FlhB [K02401]
flhC (OA04_16240): flagellar transcriptional activator FlhC [K02402]
flhD (OA04_16230): flagellar transcriptional activator FlhD [K02403]
fliA (OA04_16790): RNA polymerase sigma factor FliA [K02405]
fliC (OA04_16650): flagellin [K02406]
fliD (OA04_16640): flagellar hook-associated protein 2 [K02407]
fliG (OA04_16620): flagellar motor switch protein FliG [K02410]
fliH (OA04_16610): flagellar assembly protein FliH [K02411]
fliI (OA04_16600): flagellum-specific ATP synthase [K02412; EC 7.4.2.8]
fliJ (OA04_16590): flagellar protein FliJ [K02413]
fliK (OA04_16580): flagellar hook-length control protein FliK [K02414]
fliL (OA04_16570): flagellar protein FliL [K02415]
fliM (OA04_16560): flagellar motor switch protein FliM [K02416]
fliN (OA04_16550): flagellar motor switch protein FliN [K02417]
fliO (OA04_16540): flagellar protein FliO/FliZ [K02418]
fliP (OA04_16530): flagellar biosynthesis protein FliP [K02419]
fliQ (OA04_16520): flagellar biosynthesis protein FliQ [K02420]
fliR (OA04_16510): flagellar biosynthesis protein FliR [K02421]
fliS (OA04_16630): flagellar secretion chaperone FliS [K02422]
OA04_02820: cystine-binding periplasmic protein [K02424]
fliZ (OA04_16800): regulator of sigma S factor FliZ [K02425]
motA (OA04_16250): flagellar motor protein MotA [K02556]
motB (OA04_16260): flagellar motor protein [K02557]
rpoD (OA04_06430): RNA polymerase primary sigma factor [K03086]
rpoN (OA04_03250): RNA polymerase sigma-54 factor [K03092]
flhE (OA04_16360): flagellar protein FlhE [K03516]
